Vitamin B6 metabolism in Granulicatella elegans ATCC 700633
Subsystem of AGORA2 Granulicatella elegans ATCC 700633, a genome-scale metabolic model of Granulicatella elegans ATCC 700633, version 2.01. It holds 5 reactions and 5 genes.
Reactions are grouped by the subsystem they have in other AGORA2 strains.

reaction | equation | compartment | EC | gene rule | PMID
4HTHRS: 4-Hydroxy-L-threonine synthase | Water + O-Phospho-4-hydroxy-L-threonine => 4-Hydroxy-L-threonine + hydrogenphosphate | cytoplasm | 4.2.3.1 | g.2649.peg.308 | -
E4PD: Erythrose 4-phosphate dehydrogenase | D-Erythrose 4-phosphate + Water + Nicotinamide adenine dinucleotide <=> 4-Phospho-D-erythronate + 2 proton + Nicotinamide adenine dinucleotide - reduced | cytoplasm | 1.2.1.72 | 626369.3.1656.peg | -
PYDAMK: Pyridoxamine Kinase | ATP + Pyridoxamine => ADP + proton + Pyridoxamine 5-phosphate | cytoplasm | 2.7.1.35 | g.2649.peg.639 or g.2649.peg.1676 | -
PYDXK: Pyridoxal Kinase | ATP + Pyridoxal => ADP + proton + Pyridoxal 5-phosphate | cytoplasm | 2.7.1.35 | 626369.3.1476_11.peg | -
PYDXNK: Pyridoxine Kinase | ATP + Pyridoxine => ADP + proton + Pyridoxine 5-phosphate | cytoplasm | 2.7.1.35 | g.2649.peg.639 or g.2649.peg.1676 | -

Genes: g.2649.peg.308, 626369.3.1656.peg, g.2649.peg.639, g.2649.peg.1676, 626369.3.1476_11.peg